MapMan bin: protein > synthesis > ribosomal protein > prokaryotic > chloroplast > 50S subunit > L10
Species: Chlamydomonas reinhardtii
Database: MapMan bin assignment (MapMan 3, JGI v5.5)
Identifier: 29.2.1.1.1.2.10
Parent bin: protein > synthesis > ribosomal protein > prokaryotic > chloroplast > 50S subunit

Genes assigned to this bin (1):
- CHLRE_06g272850v5 (uncharacterized protein)
